UDP-alpha-D-glucuronate biosynthesis in Microlunatus elymi

Class: Nucleotide-sugar biosynthesis. Proteins placed by automatic annotation (unreviewed entries).

Sub-pathway: UDP-alpha-D-glucuronate from UDP-alpha-D-glucose
Step 1 of 1: UDP-glucose 6-dehydrogenase (EC 1.1.1.22). Genes: FOE78_06705 (A0A516Q618)
  UDP-alpha-D-glucose + 2 NAD(+) + H2O = UDP-alpha-D-glucuronate + 2 NADH + 3 H(+) [RHEA:23596]
